Klebsiella_quasipneumoniae_IF1SW_B2 (RamanLab/Metabolic-Modelling-of-the-ISS-Microbiome): Reactions with no subsystem
Organism: Klebsiella quasipneumoniae
91 reactions.

1. rxn04132 (rxn04132_c0)
   H2O + 5-Hydroxyisourate => CO2 + H+ + (R)-Allantoin  (cytosol)

2. rxn04133 (rxn04133_c0)
   H2O + 5-Hydroxyisourate => CO2 + H+ + Allantoin  (cytosol)

3. menaquinone biosynthesis protein-related (rxn04675_c0), EC 2.5.1.64, 4.1.3.-, 4.1.1.71
   Pyruvate + CO2 + SHCHC => 2-Oxoglutarate + Isochorismate + H+  (cytosol)

4. L-Aspartate:ammonia ligase (ADP-forming) (rxn00339_c0), EC 6.3.1.4
   H+ + ADP + Phosphate + L-Asparagine => ATP + L-Aspartate + NH3  (cytosol)

5. Glycine:oxaloacetate aminotransferase (rxn00276_c0), EC 2.6.1.35
   L-Aspartate + Glyoxalate => Glycine + Oxaloacetate  (cytosol)

6. GramNegativeBiomass auto biomass (bio1_biomass)
   0.00309647 Siroheme + 0.0320248 dGTP + 0.352233 L-Valine + 0.0250106 core oligosaccharide lipid A + 0.0320248 dCTP + 0.00309647 NAD + 0.200831 L-Asparagine + 0.010648 phosphatidylethanolamine dioctadecanoyl + 0.010648 Diisoheptadecanoylphosphatidylethanolamine + 0.00309647 Co2+ + 35.5403 H2O + 0.00309647 Zn2+ + 0.00309647 NADP + 0.200831 L-Aspartate + 0.219088 L-Glutamate + 0.010648 Anteisoheptadecanoylcardiolipin (B. subtilis) + 0.00309647 Cu2+ + 0.285438 L-Lysine + 0.00309647 Mg + 0.154519 L-Phenylalanine + 0.219088 L-Glutamine + 0.00309647 Ubiquinone-8 + 0.0250106 Bactoprenyl diphosphate + 0.00309647 FAD + 0.00309647 Heme + 0.010648 Dianteisoheptadecanoylphosphatidylethanolamine + 0.184355 L-Proline + 0.00309647 Ca2+ + 0.010648 Phosphatidylglycerol dioctadecanoyl + 0.375389 L-Leucine + 0.00309647 Putrescine + DNA replication + 0.120677 L-Tyrosine + 0.00309647 Menaquinone 8 + 0.010648 Diisoheptadecanoylphosphatidylglycerol + 0.179456 L-Serine + 0.00309647 S-Adenosyl-L-methionine + 0.00309647 Sulfate + 0.00309647 K+ + 0.00309647 5-Methyltetrahydrofolate + 0.00309647 GSH + 0.50987 Glycine + 0.0250106 Peptidoglycan polymer (n subunits) + 0.0908319 UTP + 0.00309647 CoA + 0.00309647 Pyridoxal phosphate + 0.0472019 L-Tryptophan + 0.00309647 Riboflavin + 0.010648 Dianteisoheptadecanoylphosphatidylglycerol + 0.427934 L-Alanine + 0.010648 Stearoylcardiolipin (B. subtilis) + 0.00309647 2-Demethylmenaquinone 8 + 0.00309647 Calomide + 0.00309647 Mn2+ + 0.0841036 CTP + 0.00309647 10-Formyltetrahydrofolate + 0.0761465 L-Cysteine + 0.241799 L-Isoleucine + 0.127801 L-Methionine + 0.00309647 Tetrahydrofolate + 0.00309647 Fe2+ + 0.246697 L-Arginine + Protein biosynthesis + 0.00309647 Cl- + 0.00309647 TPP + 0.135407 GTP + RNA transcription + 0.00309647 ACP + 0.010648 Isoheptadecanoylcardiolipin (B. subtilis) + 40.1102 ATP + 0.0792636 L-Histidine + 0.00309647 fe3 + 0.00309647 Spermidine + 0.211073 L-Threonine => Biomass + 0.00309647 Cobinamide + 40 H+ + 0.00309647 Dimethylbenzimidazole + 39.9969 Phosphate + 0.00309647 apo-ACP + 40 ADP + 0.484568 PPi + 0.0250106 Peptidoglycan polymer (n-1 subunits)  (cytosol)

7. Peptidoglycan subunit synthesis (rxn10199_c0)
   Peptidoglycan polymer (n-1 subunits) + Undecaprenyl-diphospho-N-acetylmuramoyl--N-acetylglucosamine-L-ala-D-glu-meso-2-6-diaminopimeloyl-D-ala-D-ala => Bactoprenyl diphosphate + Peptidoglycan polymer (n subunits)  (cytosol)

8. L-amino acid ligase (L-alanylglycine) (rxn09908_c0)
   H+ + L-alanylglycine + Phosphate + ADP => Glycine + ATP + L-Alanine  (cytosol)

9. S-adenosylmethione:2-demthylmenaquinone methyltransferase (menaquinone 7) (rxn13661_c0)
   S-Adenosyl-homocysteine + H+ + Menaquinone 7 => S-Adenosyl-L-methionine + 2dmmq7  (cytosol)

10. methionyl aminopeptidase (rxn12636_c0)
   H2O + H+ + met-L-ala-L => L-Methionine + L-Alanine  (cytosol)

11. alpha-D-Glucose-1-phosphate:alpha-D-glucose-1-phosphate 4-alpha-D-glucosyltransferase (dephosphorylating) (rxn00703_c0), EC 2.4.1.139
   2 Phosphate + Maltose => 2 Glucose-1-phosphate + H2O  (cytosol)

12. stearoyl-cardiolipin synthase (rxn10336_c0)
   2 Phosphatidylglycerol dioctadecanoyl => Glycerol + Stearoylcardiolipin (B. subtilis)  (cytosol)

13. (3R)-3-Hydroxypalmitoyl-[acyl-carrier-protein] hydro-lyase (rxn13846_c0)
   Tetradecenoyl-ACP + H2O => HMA  (cytosol)

14. 3-deoxy-D-manno-octulosonate D-arabinose-lyase (pyruvate-forming) (rxn01151_c0), EC 4.1.2.23
   D-Arabinose + Pyruvate => KDO  (cytosol)

15. L-amino acid ligase (ala-gln) (rxn09926_c0)
   H+ + Ala-Gln + Phosphate + ADP => ATP + L-Alanine + L-Glutamine  (cytosol)

16. sn-glycerol-3-phosphate:NADP+ 1-oxidoreductase (rxn00613_c0), EC 1.1.1.177
   H+ + Glyceraldehyde3-phosphate + NADPH => NADP + Glycerol-3-phosphate  (cytosol)

17. anteisoheptadecanoyl-glycerol-3-phosphate O-acyltransferase (rxn10206_c0), EC 2.3.1.15
   Glycerol-3-phosphate + fa12coa => CoA + 1-anteisoheptadecanoyl-sn-glycerol 3-phosphate  (cytosol)

18. anteisoheptadecanoyl-1-acylglycerol-3-phosphate O-acyltransferase (rxn10215_c0), EC 2.3.1.51
   1-anteisoheptadecanoyl-sn-glycerol 3-phosphate + fa12coa => H+ + 1,2-dianteisoheptadecanoyl-sn-glycerol 3-phosphate + CoA  (cytosol)

19. anteisoheptadecanoyl-phosphatidate cytidylyltransferase (rxn10221_c0), EC 2.7.7.41
   1,2-dianteisoheptadecanoyl-sn-glycerol 3-phosphate + CTP => H+ + CDP-1,2-dianteisoheptadecanoylglycerol + PPi  (cytosol)

20. anteisoheptadecanoyl-CDPdiacylglycerol:sn-glycerol-3-phosphate 3-phosphatidyltransferase (rxn10260_c0), EC 2.7.8.5
   Glycerol-3-phosphate + CDP-1,2-dianteisoheptadecanoylglycerol => CMP + Dianteisoheptadecanoylphosphatidylglycerophosphate  (cytosol)

21. anteisoheptadecanoyl-Phosphatidylglycerophosphate phosphohydrolase (rxn10266_c0), EC 3.1.3.27
   H2O + Dianteisoheptadecanoylphosphatidylglycerophosphate => Phosphate + Dianteisoheptadecanoylphosphatidylglycerol + H+  (cytosol)

22. anteisoheptadecanoyl-cardiolipin synthase (rxn10338_c0)
   2 Dianteisoheptadecanoylphosphatidylglycerol => Glycerol + Anteisoheptadecanoylcardiolipin (B. subtilis)  (cytosol)

23. anteisoheptadecanoyl-CDPdiacylglycerol-serine O-phosphatidyltransferase (rxn10227_c0), EC 2.7.8.8
   CDP-1,2-dianteisoheptadecanoylglycerol + L-Serine => 2 H+ + Dianteisoheptadecanoylphosphatidylserine + CMP  (cytosol)

24. anteisoheptadecanoyl-phosphatidylserine decarboxylase (rxn10233_c0), EC 4.1.1.65
   Dianteisoheptadecanoylphosphatidylserine + 2 H+ => CO2 + Dianteisoheptadecanoylphosphatidylethanolamine  (cytosol)

25. isoheptadecanoyl-glycerol-3-phosphate O-acyltransferase (rxn10205_c0), EC 2.3.1.15
   fa11coa + Glycerol-3-phosphate => 1-isoheptadecanoyl-sn-glycerol 3-phosphate + CoA  (cytosol)

26. isoheptadecanoyl-1-acylglycerol-3-phosphate O-acyltransferase (rxn10214_c0), EC 2.3.1.51
   fa11coa + 1-isoheptadecanoyl-sn-glycerol 3-phosphate => H+ + 1,2-diisoheptadecanoyl-sn-glycerol 3-phosphate + CoA  (cytosol)

27. isoheptadecanoyl-phosphatidate cytidylyltransferase (rxn10220_c0), EC 2.7.7.41
   1,2-diisoheptadecanoyl-sn-glycerol 3-phosphate + CTP => H+ + CDP-1,2-diisoheptadecanoylglycerol + PPi  (cytosol)

28. isoheptadecanoyl-CDPdiacylglycerol-serine O-phosphatidyltransferase (rxn10226_c0), EC 2.7.8.8
   L-Serine + CDP-1,2-diisoheptadecanoylglycerol => CMP + Diisoheptadecanoylphosphatidylserine + 2 H+  (cytosol)

29. isoheptadecanoyl-phosphatidylserine decarboxylase (rxn10232_c0), EC 4.1.1.65
   Diisoheptadecanoylphosphatidylserine + 2 H+ => CO2 + Diisoheptadecanoylphosphatidylethanolamine  (cytosol)

30. isoheptadecanoyl-CDPdiacylglycerol:sn-glycerol-3-phosphate 3-phosphatidyltransferase (rxn10259_c0), EC 2.7.8.5
   CDP-1,2-diisoheptadecanoylglycerol + Glycerol-3-phosphate => CMP + Diisoheptadecanoylphosphatidylglycerophosphate  (cytosol)

31. isoheptadecanoyl-Phosphatidylglycerophosphate phosphohydrolase (rxn10265_c0), EC 3.1.3.27
   Diisoheptadecanoylphosphatidylglycerophosphate + H2O => H+ + Diisoheptadecanoylphosphatidylglycerol + Phosphate  (cytosol)

32. isoheptadecanoyl-cardiolipin synthase (rxn10337_c0)
   2 Diisoheptadecanoylphosphatidylglycerol => Glycerol + Isoheptadecanoylcardiolipin (B. subtilis)  (cytosol)

33. NAD kinase (dTTP) (rxn10060_c0), EC 2.7.1.23
   dTDP + H+ + NADP => TTP + NAD  (cytosol)

34. L-amino acid ligase (gly-gln) (rxn09925_c0)
   Phosphate + ADP + Gly-Gln + H+ => L-Glutamine + Glycine + ATP  (cytosol)

35. 2-octaprenylphenol hydroxylase (rxn12225_c0)
   2 2-Octaprenylphenol + O2 => 2 2-Octaprenyl-6-hydroxyphenol  (cytosol)

36. 2-octaprenyl-6-methoxyphenol hydroxylase (rxn12224_c0)
   2-Octaprenyl-6-methoxyphenol + O2 => 2-Octaprenyl-6-methoxy-1,4-benzoquinone + H2O  (cytosol)

37. Hydrogenobyrinate  <=> Hydrogenobyrinate a,c diamide (rxn11544_c0)
   PPi + Hydrogenobyrinate diamide + H+ + 2 L-Glutamate + 2 ADP => H2O + 2 ATP + Hydrogenobyrinate + 2 L-Glutamine  (cytosol)

38. rxn12008 (rxn12008_c0), EC 2.5.1.-
   Isopentenyldiphosphate + all-trans-Heptaprenyl diphosphate => PPi + Farnesylfarnesylgeraniol + H+  (cytosol)

39. 11-methyl-trans-dodec-2-enoyl-ACP:NADP+ oxidoreductase (A-specific) (rxn05399_c0), EC 1.3.1.0
   11-methyl-trans-dodec-2-enoyl-ACP + H+ + NADPH => 11-methyl-dodecanoyl-ACP + NADP  (cytosol)

40. 11-methyl-dodecanoyl-ACP:malonyl-[acyl-carrier-protein] C-acyltransferase (decarboxylating) (rxn05400_c0), EC 2.3.1.0
   Malonyl-acyl-carrierprotein- + 11-methyl-dodecanoyl-ACP => CO2 + 13-methyl-3-oxo-tetra-decanoyl-ACP + ACP  (cytosol)

41. 2-methylbutanoyl-CoA:[acyl-carrier-protein] transferase (rxn05358_c0), EC 2.3.1.0
   2-Methylbutyryl-CoA + ACP => H+ + CoA + 2-methylbutyryl-ACP  (cytosol)

42. 4-methyl-3-oxo-hexanoyl-ACP:malonyl-[acyl-carrier-protein] C-acyltransferase (decarboxylating) (rxn05359_c0), EC 2.3.1.0
   Malonyl-acyl-carrierprotein- + 2-methylbutyryl-ACP => CO2 + ACP + 4-methyl-3-oxo-hexanoyl-ACP  (cytosol)

43. 3-methylbutanoyl-CoA:[acyl-carrier-protein] transferase (rxn05383_c0), EC 2.3.1.0
   Isovaleryl-CoA + ACP => isovaleryl-ACP + H+ + CoA  (cytosol)

44. 3-methylbutanoyl-ACP:malonyl-[acyl-carrier-protein] C-acyltransferase (decarboxylating) (rxn05384_c0), EC 2.3.1.0
   isovaleryl-ACP + Malonyl-acyl-carrierprotein- => CO2 + 5-methyl-3-oxo-hexanoyl-ACP + ACP  (cytosol)

45. 5-methyl-3-oxo-hexanoyl-ACP:NADP+ oxidoreductase (rxn05385_c0), EC 1.1.1.0
   NADPH + 5-methyl-3-oxo-hexanoyl-ACP + H+ => NADP + 5-methyl-3-hydroxy-hexanoyl-ACP  (cytosol)

46. 5-methyl-3-hydroxy-hexanoyl-ACP hydro-lyase (rxn05386_c0), EC 4.2.1.0
   5-methyl-3-hydroxy-hexanoyl-ACP => H2O + 5-methyl-trans-hex-2-enoyl-ACP  (cytosol)

47. 5-methyl-trans-hex-2-enoyl-ACP:NADP+ oxidoreductase (A-specific) (rxn05387_c0), EC 1.3.1.0
   H+ + NADPH + 5-methyl-trans-hex-2-enoyl-ACP => 5-methyl-hexanoyl-ACP + NADP  (cytosol)

48. 5-methyl-hexanoyl-ACP:malonyl-[acyl-carrier-protein] C-acyltransferase (decarboxylating) (rxn05388_c0), EC 2.3.1.0
   Malonyl-acyl-carrierprotein- + 5-methyl-hexanoyl-ACP => ACP + 7-methyl-3-oxo-octanoyl-ACP + CO2  (cytosol)

49. 7-methyl-3-oxo-octanoyl-ACP:NADP+ oxidoreductase (rxn05389_c0), EC 1.1.1.0
   H+ + NADPH + 7-methyl-3-oxo-octanoyl-ACP => 7-methyl-3-hydroxy-octanoyl-ACP + NADP  (cytosol)

50. 7-methyl-3-hydroxy-octanoyl-ACP hydro-lyase (rxn05390_c0), EC 4.2.1.0
   7-methyl-3-hydroxy-octanoyl-ACP => 7-methyl-trans-oct-2-enoyl-ACP + H2O  (cytosol)

51. 7-methyl-trans-oct-2-enoyl-ACP:NADP+ oxidoreductase (A-specific) (rxn05391_c0), EC 1.3.1.0
   7-methyl-trans-oct-2-enoyl-ACP + H+ + NADPH => 7-methyl-octanoyl-ACP + NADP  (cytosol)

52. 7-methyl-octanoyl-ACP:malonyl-[acyl-carrier-protein] C-acyltransferase (decarboxylating) (rxn05392_c0), EC 2.3.1.0
   Malonyl-acyl-carrierprotein- + 7-methyl-octanoyl-ACP => 9-methyl-3-oxo-decanoyl-ACP + ACP + CO2  (cytosol)

53. 9-methyl-3-oxo-decanoyl-ACP:NADP+ oxidoreductase (rxn05393_c0), EC 1.1.1.0
   9-methyl-3-oxo-decanoyl-ACP + H+ + NADPH => 9-methyl-3-hydroxy-decanoyl-ACP + NADP  (cytosol)

54. 9-methyl-3-hydroxy-decanoyl-ACP hydro-lyase (rxn05394_c0), EC 4.2.1.0
   9-methyl-3-hydroxy-decanoyl-ACP => H2O + 9-methyl-trans-dec-2-enoyl-ACP  (cytosol)

55. 9-methyl-trans-dec-2-enoyl-ACP:NADP+ oxidoreductase (A-specific) (rxn05395_c0), EC 1.3.1.0
   NADPH + H+ + 9-methyl-trans-dec-2-enoyl-ACP => NADP + 9-methyl-decanoyl-ACP  (cytosol)

56. 9-methyl-decanoyl-ACP:malonyl-[acyl-carrier-protein] C-acyltransferase (decarboxylating) (rxn05396_c0), EC 2.3.1.0
   9-methyl-decanoyl-ACP + Malonyl-acyl-carrierprotein- => CO2 + 11-methyl-3-oxo-dodecanoyl-ACP + ACP  (cytosol)

57. 11-methyl-3-oxo-dodecanoyl-ACP:NADP+ oxidoreductase (rxn05397_c0), EC 1.1.1.0
   11-methyl-3-oxo-dodecanoyl-ACP + H+ + NADPH => NADP + 11-methyl-3-hydroxy-dodecanoyl-ACP  (cytosol)

58. 11-methyl-3-hydroxy-dodecanoyl-ACP hydro-lyase (rxn05398_c0), EC 4.2.1.0
   11-methyl-3-hydroxy-dodecanoyl-ACP => 11-methyl-trans-dodec-2-enoyl-ACP + H2O  (cytosol)

59. 7-methyl-trans-oct-2-enoyl-ACP:NAD+ oxidoreductase (A-specific) (rxn05440_c0), EC 1.3.1.0
   H+ + 7-methyl-trans-oct-2-enoyl-ACP + NADH => NAD + 7-methyl-octanoyl-ACP  (cytosol)

60. 4-methyl-3-oxo-hexanoyl-ACP:NADP+ oxidoreductase (rxn05360_c0), EC 1.1.1.0
   4-methyl-3-oxo-hexanoyl-ACP + H+ + NADPH => 4-methyl-3-hydroxy-hexanoyl-ACP + NADP  (cytosol)

61. 4-methyl-3-hydroxy-hexanoyl-ACP hydro-lyase (rxn05361_c0), EC 4.2.1.0
   4-methyl-3-hydroxy-hexanoyl-ACP => H2O + 4-methyl-trans-hex-2-enoyl-ACP  (cytosol)

62. 4-methyl-trans-hex-2-enoyl-ACP:NADP+ oxidoreductase (A-specific) (rxn05362_c0), EC 1.3.1.0
   4-methyl-trans-hex-2-enoyl-ACP + H+ + NADPH => 4-methyl-hexanoyl-ACP + NADP  (cytosol)

63. 4-methyl-hexanoyl-ACP:malonyl-[acyl-carrier-protein] C-acyltransferase (decarboxylating) (rxn05363_c0), EC 2.3.1.0
   Malonyl-acyl-carrierprotein- + 4-methyl-hexanoyl-ACP => ACP + 6-methyl-3-oxo-octanoyl-ACP + CO2  (cytosol)

64. 6-methyl-3-oxo-octanoyl-ACP:NADP+ oxidoreductase (rxn05364_c0), EC 1.1.1.0
   NADPH + H+ + 6-methyl-3-oxo-octanoyl-ACP => NADP + 6-methyl-3-hydroxy-octanoyl-ACP  (cytosol)

65. 6-methyl-3-hydroxy-octanoyl-ACP hydro-lyase (rxn05365_c0), EC 4.2.1.0
   6-methyl-3-hydroxy-octanoyl-ACP => H2O + 6-methyl-trans-oct-2-enoyl-ACP  (cytosol)

66. 6-methyl-trans-oct-2-enoyl-ACP:NADP+ oxidoreductase (A-specific) (rxn05366_c0), EC 1.3.1.0
   H+ + NADPH + 6-methyl-trans-oct-2-enoyl-ACP => NADP + 6-methyl-octanoyl-ACP  (cytosol)

67. 6-methyl-octanoyl-ACP:malonyl-[acyl-carrier-protein] C-acyltransferase (decarboxylating) (rxn05367_c0), EC 2.3.1.0
   6-methyl-octanoyl-ACP + Malonyl-acyl-carrierprotein- => ACP + 8-methyl-3-oxo-decanoyl-ACP + CO2  (cytosol)

68. 8-methyl-3-oxo-decanoyl-ACP:NADP+ oxidoreductase (rxn05368_c0), EC 1.1.1.0
   NADPH + H+ + 8-methyl-3-oxo-decanoyl-ACP => NADP + 8-methyl-3-hydroxy-decanoyl-ACP  (cytosol)

69. 8-methyl-3-hydroxy-decanoyl-ACP hydro-lyase (rxn05369_c0), EC 4.2.1.0
   8-methyl-3-hydroxy-decanoyl-ACP => 8-methyl-trans-dec-2-enoyl-ACP + H2O  (cytosol)

70. 8-methyl-trans-dec-2-enoyl-ACP:NAD+ oxidoreductase (A-specific) (rxn05435_c0), EC 1.3.1.0
   8-methyl-trans-dec-2-enoyl-ACP + H+ + NADH => 8-methyl-decanoyl-ACP + NAD  (cytosol)

71. 8-methyl-decanoyl-ACP:malonyl-[acyl-carrier-protein] C-acyltransferase (decarboxylating) (rxn05371_c0), EC 2.3.1.0
   Malonyl-acyl-carrierprotein- + 8-methyl-decanoyl-ACP => ACP + 10-methyl-3-oxo-dodecanoyl-ACP + CO2  (cytosol)

72. 10-methyl-3-oxo-dodecanoyl-ACP:NADP+ oxidoreductase (rxn05372_c0), EC 1.1.1.0
   NADPH + H+ + 10-methyl-3-oxo-dodecanoyl-ACP => 10-methyl-3-hydroxy-dodecanoyl-ACP + NADP  (cytosol)

73. 10-methyl-3-hydroxy-dodecanoyl-ACP hydro-lyase (rxn05373_c0), EC 4.2.1.0
   10-methyl-3-hydroxy-dodecanoyl-ACP => H2O + 10-methyl-trans-dodec-2-enoyl-ACP  (cytosol)

74. 10-methyl-trans-dodec-2-enoyl-ACP:NADP+ oxidoreductase (A-specific) (rxn05374_c0), EC 1.3.1.0
   NADPH + 10-methyl-trans-dodec-2-enoyl-ACP + H+ => 10-methyl-dodecanoyl-ACP + NADP  (cytosol)

75. 10-methyl-dodecanoyl-ACP:malonyl-[acyl-carrier-protein] C-acyltransferase (decarboxylating) (rxn05375_c0), EC 2.3.1.0
   Malonyl-acyl-carrierprotein- + 10-methyl-dodecanoyl-ACP => ACP + 12-methyl-3-oxo-tetra-decanoyl-ACP + CO2  (cytosol)

76. 12-methyl-3-oxo-tetra-decanoyl-ACP:NADP+ oxidoreductase (rxn05376_c0), EC 1.1.1.0
   12-methyl-3-oxo-tetra-decanoyl-ACP + NADPH + H+ => 12-methyl-3-hydroxy-tetra-decanoyl-ACP + NADP  (cytosol)

77. 12-methyl-3-hydroxy-tetra-decanoyl-ACP hydro-lyase (rxn05377_c0), EC 4.2.1.0
   12-methyl-3-hydroxy-tetra-decanoyl-ACP => 12-methyl-trans-tetra-dec-2-enoyl-ACP + H2O  (cytosol)

78. 12-methyl-trans-tetra-dec-2-enoyl-ACP:NADP+ oxidoreductase (A-specific) (rxn05378_c0), EC 1.3.1.0
   12-methyl-trans-tetra-dec-2-enoyl-ACP + H+ + NADPH => 12-methyl-tetra-decanoyl-ACP + NADP  (cytosol)

79. 12-methyl-tetra-decanoyl-ACP:malonyl-[acyl-carrier-protein] C-acyltransferase (decarboxylating) (rxn05379_c0), EC 2.3.1.0
   12-methyl-tetra-decanoyl-ACP + Malonyl-acyl-carrierprotein- => ACP + CO2 + 14-methyl-3-oxo-hexa-decanoyl-ACP  (cytosol)

80. 14-methyl-3-oxo-hexa-decanoyl-ACP:NADP+ oxidoreductase (rxn05380_c0), EC 1.1.1.0
   NADPH + 14-methyl-3-oxo-hexa-decanoyl-ACP + H+ => 14-methyl-3-hydroxy-hexa-decanoyl-ACP + NADP  (cytosol)

81. 14-methyl-3-hydroxy-hexa-decanoyl-ACP hydro-lyase (rxn05381_c0), EC 4.2.1.0
   14-methyl-3-hydroxy-hexa-decanoyl-ACP => H2O + 14-methyl-trans-hexa-dec-2-enoyl-ACP  (cytosol)

82. 14-methyl-trans-hexa-dec-2-enoyl-ACP:NADP+ oxidoreductase (A-specific) (rxn05382_c0), EC 1.3.1.0
   H+ + 14-methyl-trans-hexa-dec-2-enoyl-ACP + NADPH => 14-methyl-hexa-decanoyl-ACP + NADP  (cytosol)

83. 14-methyl-hexa-decanoyl-ACP:[acyl-carrier-protein] transferase (rxn05452_c0), EC 2.3.1.0
   2 H+ + CoA + 14-methyl-hexa-decanoyl-ACP => ACP + fa12coa  (cytosol)

84. 13-methyl-3-oxo-tetra-decanoyl-ACP:NADP+ oxidoreductase (rxn05401_c0), EC 1.1.1.0
   NADPH + 13-methyl-3-oxo-tetra-decanoyl-ACP + H+ => NADP + 13-methyl-3-hydroxy-tetra-decanoyl-ACP  (cytosol)

85. 13-methyl-3-hydroxy-tetra-decanoyl-ACP hydro-lyase (rxn05402_c0), EC 4.2.1.0
   13-methyl-3-hydroxy-tetra-decanoyl-ACP => 13-methyl-trans-tetra-dec-2-enoyl-ACP + H2O  (cytosol)

86. 13-methyl-trans-tetra-dec-2-enoyl-ACP:NAD+ oxidoreductase (A-specific) (rxn05443_c0), EC 1.3.1.0
   NADH + H+ + 13-methyl-trans-tetra-dec-2-enoyl-ACP => NAD + 13-methyl-tetra-decanoyl-ACP  (cytosol)

87. 13-methyl-tetra-decanoyl-ACP:malonyl-[acyl-carrier-protein] C-acyltransferase (decarboxylating) (rxn05404_c0), EC 2.3.1.0
   Malonyl-acyl-carrierprotein- + 13-methyl-tetra-decanoyl-ACP => 15-methyl-3-oxo-hexa-decanoyl-ACP + CO2 + ACP  (cytosol)

88. 15-methyl-3-oxo-hexa-decanoyl-ACP:NADP+ oxidoreductase (rxn05405_c0), EC 1.1.1.0
   H+ + 15-methyl-3-oxo-hexa-decanoyl-ACP + NADPH => NADP + 15-methyl-3-hydroxy-hexa-decanoyl-ACP  (cytosol)

89. 15-methyl-3-hydroxy-hexa-decanoyl-ACP hydro-lyase (rxn05406_c0), EC 4.2.1.0
   15-methyl-3-hydroxy-hexa-decanoyl-ACP => 15-methyl-trans-hexa-dec-2-enoyl-ACP + H2O  (cytosol)

90. 15-methyl-trans-hexa-dec-2-enoyl-ACP:NADP+ oxidoreductase (A-specific) (rxn05407_c0), EC 1.3.1.0
   NADPH + H+ + 15-methyl-trans-hexa-dec-2-enoyl-ACP => 15-methyl-hexa-decanoyl-ACP + NADP  (cytosol)

91. 15-methyl-hexa-decanoyl-ACP:[acyl-carrier-protein] transferase (rxn05454_c0), EC 2.3.1.0
   2 H+ + 15-methyl-hexa-decanoyl-ACP + CoA => fa11coa + ACP  (cytosol)